Cell cycle > interphase > DNA replication > elongation > DNA polymerase alpha complex
Galdieria sulphuraria, MapMan bin assignment (Mercator4 X4, Ensembl Plants 39)

Identifier: 13.2.2.3.1
Parent bin: Cell cycle > interphase > DNA replication > elongation
Child terms with annotated genes: Cell cycle > interphase > DNA replication > elongation > DNA polymerase alpha complex > POLA1 catalytic component (1); Cell cycle > interphase > DNA replication > elongation > DNA polymerase alpha complex > POLA2 replication fork tethering component (1); Cell cycle > interphase > DNA replication > elongation > DNA polymerase alpha complex > POLA3 primase component (1); Cell cycle > interphase > DNA replication > elongation > DNA polymerase alpha complex > POLA4 primase component (1)

Cell cycle > interphase > DNA replication > elongation > DNA polymerase alpha complex > POLA1 catalytic component (1):
- Gasu_18650 (DNA polymerase alpha subunit A)

Cell cycle > interphase > DNA replication > elongation > DNA polymerase alpha complex > POLA2 replication fork tethering component (1):
- Gasu_58780 (DNA polymerase alpha subunit B)

Cell cycle > interphase > DNA replication > elongation > DNA polymerase alpha complex > POLA3 primase component (1):
Gasu_13810

Cell cycle > interphase > DNA replication > elongation > DNA polymerase alpha complex > POLA4 primase component (1):
- Gasu_30340 (DNA primase small subunit)
